A KEGG organism pathway
Organism: Solilutibacter oculi (Prokaryotes > Bacteria > other Gammaproteobacteria > Solilutibacter)
Derived from the reference map by orthology, which does not show that the pathway is active here.
Only part of this genome's gene assignments is listed here.

Genes
- ppk1 (DCD74_02635): polyphosphate kinase 1 [K00937; EC 2.7.4.1]
- pnp (DCD74_03545): polyribonucleotide nucleotidyltransferase [K00962; EC 2.7.7.8]
- DCD74_03150: polynucleotide adenylyltransferase PcnB [K00970; EC 2.7.7.19]
- DCD74_05960: phosphopyruvate hydratase [K01689; EC 4.2.1.11]
- rho (DCD74_11080): transcription termination factor Rho [K03628]
- recQ (DCD74_12230): DNA helicase RecQ [K03654; EC 5.6.2.4]
- DCD74_05870: RNA chaperone Hfq [K03666]
- DCD74_11090: ATP-dependent RNA helicase RhlB [K03732; EC 5.6.2.7]
- groL (DCD74_12240): chaperonin GroEL [K04077; EC 5.6.1.7]
- DCD74_04925: ATP-dependent RNA helicase [K05592; EC 5.6.2.7]
- DCD74_04485: ribonuclease E [K08300; EC 3.1.26.12]
- DCD74_06550: RNA helicase [K11927; EC 5.6.2.7]
- rnr (DCD74_06235): ribonuclease R [K12573; EC 3.1.13.1]
- ppk2 (DCD74_01380): polyphosphate kinase 2 [K22468; EC 2.7.4.34]

This pathway is RNA degradation - Solilutibacter oculi.
KEGG pathway lue03018
Class: Genetic Information Processing > Folding, sorting and degradation

The correct processing, quality control and turnover of cellular RNA molecules are critical to many aspects in the expression of genetic information. In eukaryotes, two major pathways of mRNA decay exist and both pathways are initiated by poly(A) shortening of the mRNA. In the 5' to 3' pathway, this is followed by decapping which then permits the 5' to 3' exonucleolytic degradation of transcripts. In the 3' to 5' pathway, the exosome, a large multisubunit complex, plays a key role. The exosome exists in archaeal cells, too. In bacteria, endoribonuclease E, a key enzyme involved in RNA decay and processing, organizes a protein complex called degradosome. RNase E or R interacts with the phosphate-dependent exoribonuclease polynucleotide phosphorylase, DEAD-box helicases, and additional factors in the RNA-degrading complex.
